EMBL GEMs Corynebacterium freneyi DNF00450: Fatty Acid Metabolism
Organism: Corynebacterium freneyi DNF00450
7 reactions and 5 genes.
The model file names no subsystems; reactions are grouped by the subsystem or pathway that their identifiers have in BiGG, VMH, KEGG or MetaCyc, so a group may be only a fragment of its pathway.

1. Palmitoyl CoA desaturase  n C160CoA   n C161CoA (DESAT16), EC 1.14.19.1
   H+ + NADPH + O2 + Palmitoyl-CoA (n-C16:0CoA) => 2 H2O + Hexadecenoyl-CoA (n-C16:1CoA) + NADP+  (cytosol)
   Genes: WP_035122909.1

2. Fatty acid oxidation (tetradecanoate) (FAO1)
   ATP + 7 CoA + 6 FAD + 6 H2O + 6 NAD+ + Tetradecanoate (n-C14:0) => 7 Acetyl-CoA + AMP + 6 FADH2 + 6 H+ + 6 NADH + Diphosphate  (cytosol)
   Genes: WP_035119934.1 and WP_035119936.1 and WP_035122993.1 and WP_035123098.1

3. FAO10
   ATP + 9 CoA + 7 FAD + 8 H2O + 8 NAD+ + Octadecenoate (n-C18:1) => 9 Acetyl-CoA + AMP + 7 FADH2 + 8 H+ + 8 NADH + Diphosphate  (cytosol)
   Genes: WP_035119934.1 and WP_035119936.1 and WP_035122993.1 and WP_035123098.1

4. Fatty acid oxidation (n-C16:0) (FAO2)
   ATP + 8 CoA + 7 FAD + 7 H2O + Hexadecanoate (n-C16:0) + 7 NAD+ => 8 Acetyl-CoA + AMP + 7 FADH2 + 7 H+ + 7 NADH + Diphosphate  (cytosol)
   Genes: WP_035119934.1 and WP_035119936.1 and WP_035122993.1 and WP_035123098.1

5. Fatty acid oxidation (octadecanoate) (FAO3)
   ATP + 9 CoA + 8 FAD + 8 H2O + 8 NAD+ + Octadecanoate (n-C18:0) => 9 Acetyl-CoA + AMP + 8 FADH2 + 8 H+ + 8 NADH + Diphosphate  (cytosol)
   Genes: WP_035119934.1 and WP_035119936.1 and WP_035122993.1 and WP_035123098.1

6. Fatty acid synthase  n C161 (FAS161)
   4 H+ + Malonyl-CoA + 3 NADPH + O2 + Tetradecanoate (n-C14:0) => CO2 + CoA + 3 H2O + Hexadecenoate (n-C16:1) + 3 NADP+  (cytosol)

7. FAO11
   ATP + 8 CoA + 6 FAD + 7 H2O + Hexadecenoate (n-C16:1) + 7 NAD+ => 8 Acetyl-CoA + AMP + 6 FADH2 + 7 H+ + 7 NADH + Diphosphate  (cytosol)
   Genes: WP_035119934.1 and WP_035119936.1 and WP_035122993.1 and WP_035123098.1

Genes: WP_035122909.1, WP_035119934.1, WP_035119936.1, WP_035122993.1, WP_035123098.1